UDP-alpha-D-glucuronate biosynthesis in Mycolicibacterium hippocampi

Class: Nucleotide-sugar biosynthesis. Proteins placed by automatic annotation (unreviewed entries).

Sub-pathway: UDP-alpha-D-glucuronate from UDP-alpha-D-glucose
Step 1 of 1: UDP-glucose 6-dehydrogenase (EC 1.1.1.22). Genes: MHIP_14880 (A0A7I9ZJ06), MHIP_24050 (A0A7I9ZLK5), HLY00_4482 (A0A850PQK9), HLY00_1283 (A0A850PUI8)
  UDP-alpha-D-glucose + 2 NAD(+) + H2O = UDP-alpha-D-glucuronate + 2 NADH + 3 H(+) [RHEA:23596]
